# Ces5a
Organism: Mus musculus (translated from human by orthology)
Identifier: Q6AW46
Protein name: Carboxylesterase 5A

Regulation collected from pathway and interaction resources:
1. Signalling regulators without a cited paper, each activates Ces5a: E2f1, Tfdp1, Tfdp2 [Wang]
2. E2f4 (Transcription factor E2F4) regulates transcription of Ces5a [HTRIdb; PMID 17531812]